Protein modification > phosphorylation > TKL protein kinase superfamily > receptor-like protein kinase (RLCK-XII)
Hordeum vulgare, MapMan bin assignment (PLAZA 5.0)

Identifier: 18.4.1.42
Parent bin: Protein modification > phosphorylation > TKL protein kinase superfamily

Genes assigned to this bin (6):
Horvu_MOREX_1H01G314700, Horvu_MOREX_1H01G332800, Horvu_MOREX_2H01G773200, Horvu_MOREX_4H01G481600, Horvu_MOREX_5H01G683800, Horvu_MOREX_7H01G450900
